Pathway: Nicotinate and nicotinamide metabolism - Pantoea rwandensis
KEGG pathway kln00760
Organism: Pantoea rwandensis (Prokaryotes > Bacteria > Enterobacteria > Pantoea)
The steps and any description are KEGG's general ones. This genome's genes are matched to them by orthology.
Class: Metabolism > Metabolism of cofactors and vitamins

NAD biosynthesis, aspartate => quinolinate => NAD (module M00115, complete in this genome)
1) L-Aspartate => Iminoaspartate. L-Aspartate + Oxygen <=> Iminoaspartate + Hydrogen peroxide (R00481, EC 1.4.3.16). Catalysed by L-aspartate oxidase: LH22_07675.
2) Iminoaspartate => Quinolinate. Quinolinate + 2 H2O + Orthophosphate <=> Iminoaspartate + Glycerone phosphate (R04292, EC 2.5.1.72). Catalysed by quinolinate synthase: LH22_16500.
3) Quinolinate => Nicotinate D-ribonucleotide. Nicotinate D-ribonucleotide + Diphosphate + CO2 <=> Quinolinate + 5-Phospho-alpha-D-ribose 1-diphosphate (R03348, EC 2.4.2.19). Catalysed by nicotinate-nucleotide pyrophosphorylase (carboxylating): LH22_18800.
4) Nicotinate D-ribonucleotide <=> Deamino-NAD+. ATP + Nicotinate D-ribonucleotide <=> Diphosphate + Deamino-NAD+ (R03005, EC 2.7.7.1, 2.7.7.18). Catalysed by nicotinate-nucleotide adenylyltransferase: LH22_16880; HTH-type transcriptional regulator, transcriptional repressor of NAD biosynthesis genes: LH22_19275.
5) Deamino-NAD+ => NAD+. ATP + Deamino-NAD+ + Ammonia <=> AMP + Diphosphate + NAD+ (R00189, EC 6.3.1.5). Catalysed by NAD+ synthase: nadE (LH22_14060).

Further reactions
  Succinate semialdehyde => Succinate. Succinate semialdehyde + NAD+ + H2O <=> Succinate + NADH + H+ (R00713, EC 1.2.1.16). Catalysed by succinate-semialdehyde dehydrogenase / glutarate-semialdehyde dehydrogenase: gabD (LH22_04485), gabD (LH22_10245), LH22_15275.
  Succinate semialdehyde => Succinate. Succinate semialdehyde + NADP+ + H2O <=> Succinate + NADPH + H+ (R00714, EC 1.2.1.16, 1.2.1.79). Catalysed by succinate-semialdehyde dehydrogenase / glutarate-semialdehyde dehydrogenase: gabD, LH22_15275.
  Nicotinate D-ribonucleotide <=> Nicotinate. Nicotinate D-ribonucleotide + Diphosphate + ADP + Orthophosphate <=> Nicotinate + 5-Phospho-alpha-D-ribose 1-diphosphate + ATP + H2O + H+ (R01724, EC 6.3.4.21). Catalysed by nicotinate phosphoribosyltransferase: LH22_15465.
  Nicotinate D-ribonucleotide => Nicotinate D-ribonucleoside. Nicotinate D-ribonucleotide + H2O <=> Nicotinate D-ribonucleoside + Orthophosphate (R03346, EC 3.1.3.5). Catalysed by 5'-nucleotidase: LH22_16755; 5'/3'-nucleotidase: surE (LH22_07025); 5'-nucleotidase / UDP-sugar diphosphatase: ushA (LH22_17325).
  Nicotinate D-ribonucleoside <=> Nicotinate. Nicotinate D-ribonucleoside + Orthophosphate <=> Nicotinate + alpha-D-Ribose 1-phosphate + H+ (R02295, EC 2.4.2.1). Catalysed by purine-nucleoside phosphorylase: deoD (LH22_05690).
  Deamino-NAD+ => Nicotinate D-ribonucleotide. Deamino-NAD+ + H2O <=> AMP + Nicotinate D-ribonucleotide (R03004, EC 3.6.1.22, 3.6.1.9). Catalysed by NAD+ diphosphatase: nudC (LH22_01120); nucleoside triphosphate diphosphatase: mazG (LH22_06925).
  Nicotinamide => Nicotinate. Nicotinamide + H2O <=> Nicotinate + Ammonia (R01268, EC 3.5.1.19). Catalysed by nicotinamidase/pyrazinamidase: LH22_11625.
  NAD+ => Nicotinamide D-ribonucleotide. NAD+ + H2O <=> AMP + Nicotinamide D-ribonucleotide (R00103, EC 3.6.1.22, 3.6.1.9). Catalysed by NAD+ diphosphatase: nudC; nucleoside triphosphate diphosphatase: mazG.
  Nicotinamide D-ribonucleotide <=> NAD+. ATP + Nicotinamide D-ribonucleotide <=> Diphosphate + NAD+ (R00137, EC 2.7.7.1, 2.7.7.18). Catalysed by nicotinate-nucleotide adenylyltransferase: LH22_16880; HTH-type transcriptional regulator, transcriptional repressor of NAD biosynthesis genes: LH22_19275.
  NAD+ => NADP+. ATP + NAD+ <=> ADP + NADP+ (R00104, EC 2.7.1.23). Catalysed by NAD+ kinase: ppnK (LH22_07645).
  NAD+ <=> NADP+. NADPH + NAD+ <=> NADP+ + NADH (R00112, EC 1.6.1.1). Catalysed by NAD(P) transhydrogenase: LH22_03055.
  NAD+ => Nicotinamide. NAD+ + Histone N6-acetyl-L-lysine + H2O <=> Nicotinamide + Histone-L-lysine + O-Acetyl-ADP-ribose + H+ (R10633, EC 2.3.1.286). Catalysed by NAD-dependent protein deacetylase/lipoamidase: LH22_14650.
  NAD+ => Nicotinamide. NAD+ + Protein N6-acetyl-L-lysine + H2O <=> Nicotinamide + Protein lysine + O-Acetyl-ADP-ribose + H+ (R10634, EC 2.3.1.286). Catalysed by NAD-dependent protein deacetylase/lipoamidase: LH22_14650.
  NAD+ <=> NADP+. NADPH + NAD+ + H+ <=> NADP+ + NADH + H+ (R13176, EC 7.1.1.1). Catalysed by proton-translocating NAD(P)+ transhydrogenase subunit alpha: pntA (LH22_12395); proton-translocating NAD(P)+ transhydrogenase subunit beta: pntB (LH22_12400).
  Nicotinamide D-ribonucleotide => Nicotinate D-ribonucleotide. Nicotinamide D-ribonucleotide + H2O <=> Nicotinate D-ribonucleotide + Ammonia (R02322, EC 3.5.1.42). Catalysed by nicotinamide-nucleotide amidase: LH22_07195.
  Nicotinamide D-ribonucleotide => Nicotinamide-beta-riboside. Nicotinamide D-ribonucleotide + H2O <=> Nicotinamide-beta-riboside + Orthophosphate (R02323, EC 3.1.3.5). Catalysed by 5'-nucleotidase: LH22_16755; 5'/3'-nucleotidase: surE; 5'-nucleotidase / UDP-sugar diphosphatase: ushA.
  Nicotinamide-beta-riboside <=> Nicotinamide. Nicotinamide-beta-riboside + Orthophosphate <=> Nicotinamide + alpha-D-Ribose 1-phosphate (R02294, EC 2.4.2.1). Catalysed by purine-nucleoside phosphorylase: deoD.
  Nicotinamide-beta-riboside => Nicotinamide D-ribonucleotide. ATP + Nicotinamide-beta-riboside <=> ADP + Nicotinamide D-ribonucleotide (R02324, EC 2.7.1.22). Catalysed by HTH-type transcriptional regulator, transcriptional repressor of NAD biosynthesis genes: LH22_19275.

Modules complete in this genome
  NAD biosynthesis, aspartate => quinolinate => NAD (M00115)
